Hexose metabolism in Deinococcus psychrotolerans

Class: Carbohydrate metabolism. Proteins placed by automatic annotation (unreviewed entries).

Member: aldose 1-epimerase (EC 5.1.3.3). Genes: EHF33_16875 (A0A3G8YHN5)
  alpha-D-glucose = beta-D-glucose [RHEA:10264]
